N-acetylneuraminate metabolism in Columba livia

Class: Amino-sugar metabolism. Proteins placed by automatic annotation (unreviewed entries).

Member: N-acylneuraminate cytidylyltransferase (EC 2.7.7.43). Genes: CMAS (A306_00004329, A0A2I0MKD2)
  an N-acylneuraminate + CTP = a CMP-N-acyl-beta-neuraminate + diphosphate [RHEA:11344]
